Organism: Granulicella arctica. Proteins placed by automatic annotation (unreviewed entries).

Sub-pathway: N-formimidoyl-L-glutamate from L-histidine
Step 1 of 3: histidine ammonia-lyase (EC 4.3.1.3). Genes: HDF17_002386 (A0A7Y9TGM2)
  L-histidine = trans-urocanate + NH4(+) [RHEA:21232]
Step 2 of 3: urocanate hydratase (EC 4.2.1.49). Genes: HDF17_002387 (A0A7Y9TLF3)
  4-imidazolone-5-propanoate = trans-urocanate + H2O [RHEA:13101]

Not placed at a step:
Other members. Genes: HDF17_002468 (A0A7Y9PJD2)

Pathway: L-histidine degradation into L-glutamate (amino-acid degradation) in Granulicella arctica.
